# Protein biosynthesis > ribosome biogenesis > rRNA biosynthesis > post-transcriptional rRNA modification > methylation > C/D small nucleolar ribonucleoprotein (snoRNP) rRNA methylation complex > component Snu13

Organism: Asparagus officinalis
Source: MapMan bin assignment (PLAZA 5.0)

Genes assigned to this bin (1):
- evm.TU.AsparagusV1_03.2448.V1.1

Identifier: 17.1.1.2.1.5.4
Parent bin: Protein biosynthesis > ribosome biogenesis > rRNA biosynthesis > post-transcriptional rRNA modification > methylation > C/D small nucleolar ribonucleoprotein (snoRNP) rRNA methylation complex
